A KEGG organism pathway
Organism: Chitinophaga pendula (Prokaryotes > Bacteria > Bacteroidota > Chitinophaga)
Derived from the reference map by orthology, which does not show that the pathway is active here.
Only part of this genome's gene assignments is listed here.

Reaction sequence 1:
(1) 5-Phospho-alpha-D-ribose 1-diphosphate <=> 1-(5-Phospho-D-ribosyl)-ATP. 1-(5-Phospho-D-ribosyl)-ATP + Diphosphate <=> ATP + 5-Phospho-alpha-D-ribose 1-diphosphate (R01071, EC 2.4.2.17). Catalysed by ATP phosphoribosyltransferase: KTO58_17975.
(2) 1-(5-Phospho-D-ribosyl)-ATP => Phosphoribosyl-AMP. 1-(5-Phospho-D-ribosyl)-ATP + H2O <=> Phosphoribosyl-AMP + Diphosphate (R04035, EC 3.6.1.31). Catalysed by phosphoribosyl-AMP cyclohydrolase / phosphoribosyl-ATP pyrophosphohydrolase: KTO58_17905.
(3) Phosphoribosyl-AMP => 5-(5-Phospho-D-ribosylaminoformimino)-1-(5-phosphoribosyl)-imidazole-4-carboxamide. Phosphoribosyl-AMP + H2O <=> 5-(5-Phospho-D-ribosylaminoformimino)-1-(5-phosphoribosyl)-imidazole-4-carboxamide (R04037, EC 3.5.4.19). Catalysed by phosphoribosyl-AMP cyclohydrolase / phosphoribosyl-ATP pyrophosphohydrolase: KTO58_17905.
(4) 5-(5-Phospho-D-ribosylaminoformimino)-1-(5-phosphoribosyl)-imidazole-4-carboxamide <=> N-(5'-Phospho-D-1'-ribulosylformimino)-5-amino-1-(5''-phospho-D-ribosyl)-4-imidazolecarboxamide (R04640, EC 5.3.1.16). Catalysed by phosphoribosylformimino-5-aminoimidazole carboxamide ribotide isomerase: hisA (KTO58_17915).
(5) N-(5'-Phospho-D-1'-ribulosylformimino)-5-amino-1-(5''-phospho-D-ribosyl)-4-imidazolecarboxamide => D-erythro-1-(Imidazol-4-yl)glycerol 3-phosphate. N-(5'-Phospho-D-1'-ribulosylformimino)-5-amino-1-(5''-phospho-D-ribosyl)-4-imidazolecarboxamide + L-Glutamine <=> D-erythro-1-(Imidazol-4-yl)glycerol 3-phosphate + 1-(5'-Phosphoribosyl)-5-amino-4-imidazolecarboxamide + L-Glutamate (R04558, EC 4.3.2.10). Catalysed by imidazole glycerol-phosphate synthase subunit HisF: hisF (KTO58_17910); imidazole glycerol-phosphate synthase subunit HisH: hisH (KTO58_17920).
(6) D-erythro-1-(Imidazol-4-yl)glycerol 3-phosphate => 3-(Imidazol-4-yl)-2-oxopropyl phosphate. D-erythro-1-(Imidazol-4-yl)glycerol 3-phosphate <=> 3-(Imidazol-4-yl)-2-oxopropyl phosphate + H2O (R03457, EC 4.2.1.19). Catalysed by imidazoleglycerol-phosphate dehydratase / histidinol-phosphatase: hisB (KTO58_17960).
(7) 3-(Imidazol-4-yl)-2-oxopropyl phosphate <=> L-Histidinol phosphate. L-Histidinol phosphate + 2-Oxoglutarate <=> 3-(Imidazol-4-yl)-2-oxopropyl phosphate + L-Glutamate (R03243, EC 2.6.1.9). Catalysed by histidinol-phosphate aminotransferase: hisC (KTO58_17965).
(8) L-Histidinol phosphate => L-Histidinol. L-Histidinol phosphate + H2O <=> L-Histidinol + Orthophosphate (R03013, EC 3.1.3.15). Catalysed by imidazoleglycerol-phosphate dehydratase / histidinol-phosphatase: hisB.
(9) L-Histidinol => L-Histidinal. L-Histidinol + NAD+ <=> L-Histidinal + NADH + H+ (R03012, EC 1.1.1.23). Catalysed by histidinol dehydrogenase: hisD (KTO58_17970).
(10) L-Histidinal => L-Histidine. L-Histidinal + H2O + NAD+ <=> L-Histidine + NADH + H+ (R01163, EC 1.1.1.23). Catalysed by histidinol dehydrogenase: hisD.

Reaction sequence 2 (genes listed for only part of it):
(1) L-Histidine => Urocanate. L-Histidine <=> Urocanate + Ammonia (R01168, EC 4.3.1.3). Catalysed by histidine ammonia-lyase: hutH (KTO58_16795).
(2) Urocanate => 4-Imidazolone-5-propanoate. 4-Imidazolone-5-propanoate <=> Urocanate + H2O (R02914, EC 4.2.1.49). Catalysed by urocanate hydratase: hutU (KTO58_16790).
(3) 4-Imidazolone-5-propanoate => N-Formimino-L-glutamate. 4-Imidazolone-5-propanoate + H2O <=> N-Formimino-L-glutamate (R02288, EC 3.5.2.7). Catalysed by imidazolonepropionase: hutI (KTO58_16785).
(4) N-Formimino-L-glutamate => N-Formyl-L-glutamate. Reaction R02286.
(5) N-Formyl-L-glutamate => L-Glutamate. Reaction R00525.
Alternative to steps 4-5: N-Formimino-L-glutamate => L-Glutamate. N-Formimino-L-glutamate + H2O <=> L-Glutamate + Formamide (R02285, EC 3.5.3.8). Catalysed by formiminoglutamase: hutG (KTO58_16780).

Further reactions:
L-Histidine => Hercynine. L-Histidine + 3 S-Adenosyl-L-methionine + H+ <=> Hercynine + 3 S-Adenosyl-L-homocysteine (R01169, EC 2.1.1.44). Catalysed by L-histidine Nalpha-methyltransferase: egtD (KTO58_12830).
Imidazole-4-acetaldehyde => Imidazole-4-acetate. Imidazole-4-acetaldehyde + NAD+ + H2O <=> Imidazole-4-acetate + NADH + H+ (R04065, EC 1.2.1.3). Catalysed by aldehyde dehydrogenase (NAD+): KTO58_25580, KTO58_27725.
L-Histidine => Histamine. L-Histidine <=> Histamine + CO2 (R01167, EC 4.1.1.22). Catalysed by histidine decarboxylase: KTO58_11405.

The pathway described above: Histidine metabolism - Chitinophaga pendula
KEGG pathway chf00340
Class: Metabolism > Amino acid metabolism

Modules complete in this genome:
Histidine biosynthesis, PRPP => histidine (M00026)
Histidine degradation, histidine => N-formiminoglutamate => glutamate (M00045)
